Gut microbiome atlas model msp_0885: Pentose and glucuronate interconversions
Organism: unclassified Roseburia (metagenomic species pangenome msp_0885)
12 reactions.
The model file names no subsystems; reactions are grouped by the subsystem or pathway that their identifiers have in BiGG, VMH, KEGG or MetaCyc, so a group may be only a fragment of its pathway.

1. UDPglucose:NAD+ oxidoreductase, EC 1.1.1.22
   H2O + 2 NAD + UDP-glucose → 2 NADH + 3 H+ + UDPglucuronate  (cytosol)

2. D-xylose:NADP+ 1-oxidoreductase, EC 1.1.1.179
   NADP + Xylose ⇌ NADPH + H+ + D-Xylonolactone  (cytosol)

3. D-Glucuronate ketol-isomerase, EC 5.3.1.12
   Glucuronate ⇌ D-Fructuronate  (cytosol)

4. D-Mannonate:NAD+ 5-oxidoreductase, EC 1.1.1.57
   NAD + D-Mannonate ⇌ NADH + H+ + D-Fructuronate  (cytosol)

5. ATP:D-ribulose 5-phosphotransferase, EC 2.7.1.16, 2.7.1.47
   ATP + D-Ribulose → ADP + D-Ribulose5-phosphate  (cytosol)

6. ATP:D-xylulose 5-phosphotransferase, EC 2.7.1.17
   ATP + D-Lyxulose → ADP + D-Xylulose5-phosphate  (cytosol)

7. L-ribulose-5-phosphate 4-epimerase, EC 5.1.3.4
   L-ribulose-5-phosphate ⇌ D-Xylulose5-phosphate  (cytosol)

8. L-Arabinose ketol-isomerase, EC 5.3.1.4
   L-Arabinose ⇌ L-Ribulose  (cytosol)

9. ATP:L-ribulose 5-phosphotransferase, EC 2.7.1.16
   ATP + L-Ribulose → ADP + L-ribulose-5-phosphate  (cytosol)

10. D-Galacturonate ketol-isomerase, EC 5.3.1.12
   D-Galacturonate ⇌ D-Tagaturonate  (cytosol)

11. D-Altronate:NAD+ 3-oxidoreductase, EC 1.1.1.58
   NAD + D-Altronate ⇌ NADH + H+ + D-Tagaturonate  (cytosol)

12. D-mannonate hydro-lyase, EC 4.2.1.8
   D-Mannonate → H2O + 2-keto-3-deoxygluconate  (cytosol)